Protoheme biosynthesis in Chromohalobacter israelensis DSM 3043

Class: Porphyrin-containing compound metabolism. Proteins placed by automatic annotation (unreviewed entries).

Sub-pathway: protoheme from protoporphyrin-IX
Step 1 of 1: protoporphyrin ferrochelatase (EC 4.98.1.1); coproporphyrin ferrochelatase (EC 4.99.1.9). Genes: hemH (Csal_0897, Q1QZ54)
  heme b + 2 H(+) = protoporphyrin IX + Fe(2+) [RHEA:22584]
  Fe-coproporphyrin III + 2 H(+) = coproporphyrin III + Fe(2+) [RHEA:49572]

Not placed at a step:
Other members. Genes: Csal_3106 (Q1QSV8)
